A KEGG organism pathway
Organism: Sphingomonas koreensis (Prokaryotes > Bacteria > Alphaproteobacteria > Sphingomonas)
Genes are placed on KEGG's reference pathway by orthology. The organism may not use every step.

[Reaction sequence 1]
(1) Palmitoyl-CoA => trans-Hexadec-2-enoyl-CoA. Palmitoyl-CoA + FAD <=> trans-Hexadec-2-enoyl-CoA + FADH2 (R01279, EC 1.3.8.7). Catalysed by acyl-CoA dehydrogenase: BRX40_00370, BRX40_00600, BRX40_10590.
(2) trans-Hexadec-2-enoyl-CoA <=> (S)-3-Hydroxyhexadecanoyl-CoA. (S)-3-Hydroxyhexadecanoyl-CoA <=> trans-Hexadec-2-enoyl-CoA + H2O (R04738, EC 4.2.1.17). Catalysed by enoyl-CoA hydratase: BRX40_18210.
(3) (S)-3-Hydroxyhexadecanoyl-CoA <=> 3-Oxopalmitoyl-CoA. (S)-3-Hydroxyhexadecanoyl-CoA + NAD+ <=> 3-Oxopalmitoyl-CoA + NADH + H+ (R04737, EC 1.1.1.35). Catalysed by 3-hydroxyacyl-CoA dehydrogenase: BRX40_00460, BRX40_10645.
(4) 3-Oxopalmitoyl-CoA <=> Tetradecanoyl-CoA + Acetyl-CoA. Tetradecanoyl-CoA + Acetyl-CoA <=> CoA + 3-Oxopalmitoyl-CoA (R03991, EC 2.3.1.16). Catalysed by acetyl-CoA acyltransferase: BRX40_03490, BRX40_20065.
(5) Tetradecanoyl-CoA => trans-Tetradec-2-enoyl-CoA. Tetradecanoyl-CoA + FAD <=> trans-Tetradec-2-enoyl-CoA + FADH2 (R03990, EC 1.3.8.7). Catalysed by acyl-CoA dehydrogenase: BRX40_00370, BRX40_00600, BRX40_10590.
(6) trans-Tetradec-2-enoyl-CoA <=> (S)-3-Hydroxytetradecanoyl-CoA. (S)-3-Hydroxytetradecanoyl-CoA <=> trans-Tetradec-2-enoyl-CoA + H2O (R04740, EC 4.2.1.17). Catalysed by enoyl-CoA hydratase: BRX40_18210.
(7) (S)-3-Hydroxytetradecanoyl-CoA <=> 3-Oxotetradecanoyl-CoA. (S)-3-Hydroxytetradecanoyl-CoA + NAD+ <=> 3-Oxotetradecanoyl-CoA + NADH (R04739, EC 1.1.1.35). Catalysed by 3-hydroxyacyl-CoA dehydrogenase: BRX40_00460, BRX40_10645.
(8) 3-Oxotetradecanoyl-CoA <=> Lauroyl-CoA + Acetyl-CoA. Lauroyl-CoA + Acetyl-CoA <=> CoA + 3-Oxotetradecanoyl-CoA (R03858, EC 2.3.1.16). Catalysed by acetyl-CoA acyltransferase: BRX40_03490, BRX40_20065.
(9) Lauroyl-CoA => 2-trans-Dodecenoyl-CoA. Lauroyl-CoA + FAD <=> 2-trans-Dodecenoyl-CoA + FADH2 (R03857, EC 1.3.8.7). Catalysed by acyl-CoA dehydrogenase: BRX40_00370, BRX40_00600, BRX40_10590.
(10) 2-trans-Dodecenoyl-CoA <=> (S)-3-Hydroxydodecanoyl-CoA. (S)-3-Hydroxydodecanoyl-CoA <=> 2-trans-Dodecenoyl-CoA + H2O (R04170, EC 4.2.1.17). Catalysed by enoyl-CoA hydratase: BRX40_18210.
(11) (S)-3-Hydroxydodecanoyl-CoA <=> 3-Oxododecanoyl-CoA. (S)-3-Hydroxydodecanoyl-CoA + NAD+ <=> 3-Oxododecanoyl-CoA + NADH + H+ (R04741, EC 1.1.1.35). Catalysed by 3-hydroxyacyl-CoA dehydrogenase: BRX40_00460, BRX40_10645.
(12) 3-Oxododecanoyl-CoA <=> Decanoyl-CoA + Acetyl-CoA. Decanoyl-CoA + Acetyl-CoA <=> CoA + 3-Oxododecanoyl-CoA (R04742, EC 2.3.1.16). Catalysed by acetyl-CoA acyltransferase: BRX40_03490, BRX40_20065.
(13) Decanoyl-CoA => trans-Dec-2-enoyl-CoA. Decanoyl-CoA + FAD <=> trans-Dec-2-enoyl-CoA + FADH2 (R04754, EC 1.3.8.7). Catalysed by acyl-CoA dehydrogenase: BRX40_00370, BRX40_00600, BRX40_10590.
(14) trans-Dec-2-enoyl-CoA <=> (S)-Hydroxydecanoyl-CoA. (S)-Hydroxydecanoyl-CoA <=> trans-Dec-2-enoyl-CoA + H2O (R04744, EC 4.2.1.17). Catalysed by enoyl-CoA hydratase: BRX40_18210.
(15) (S)-Hydroxydecanoyl-CoA <=> 3-Oxodecanoyl-CoA. (S)-Hydroxydecanoyl-CoA + NAD+ <=> 3-Oxodecanoyl-CoA + NADH + H+ (R04743, EC 1.1.1.35). Catalysed by 3-hydroxyacyl-CoA dehydrogenase: BRX40_00460, BRX40_10645.
(16) 3-Oxodecanoyl-CoA <=> Octanoyl-CoA + Acetyl-CoA. Octanoyl-CoA + Acetyl-CoA <=> CoA + 3-Oxodecanoyl-CoA (R03778, EC 2.3.1.16). Catalysed by acetyl-CoA acyltransferase: BRX40_03490, BRX40_20065.
(17) Octanoyl-CoA => trans-Oct-2-enoyl-CoA. Octanoyl-CoA + FAD <=> trans-Oct-2-enoyl-CoA + FADH2 (R03777, EC 1.3.8.7). Catalysed by acyl-CoA dehydrogenase: BRX40_00370, BRX40_00600, BRX40_10590.
(18) trans-Oct-2-enoyl-CoA <=> (S)-3-Hydroxyoctanoyl-CoA. (S)-3-Hydroxyoctanoyl-CoA <=> trans-Oct-2-enoyl-CoA + H2O (R04746, EC 4.2.1.17). Catalysed by enoyl-CoA hydratase: BRX40_18210.
(19) (S)-3-Hydroxyoctanoyl-CoA <=> 3-Oxooctanoyl-CoA. (S)-3-Hydroxyoctanoyl-CoA + NAD+ <=> 3-Oxooctanoyl-CoA + NADH + H+ (R04745, EC 1.1.1.35). Catalysed by 3-hydroxyacyl-CoA dehydrogenase: BRX40_00460, BRX40_10645.
(20) 3-Oxooctanoyl-CoA <=> Hexanoyl-CoA + Acetyl-CoA. Hexanoyl-CoA + Acetyl-CoA <=> CoA + 3-Oxooctanoyl-CoA (R04747, EC 2.3.1.16). Catalysed by acetyl-CoA acyltransferase: BRX40_03490, BRX40_20065.
(21) Hexanoyl-CoA => trans-Hex-2-enoyl-CoA. Hexanoyl-CoA + FAD <=> trans-Hex-2-enoyl-CoA + FADH2 (R04751, EC 1.3.8.7). Catalysed by acyl-CoA dehydrogenase: BRX40_00370, BRX40_00600, BRX40_10590.
(22) trans-Hex-2-enoyl-CoA <=> (S)-Hydroxyhexanoyl-CoA. (S)-Hydroxyhexanoyl-CoA <=> trans-Hex-2-enoyl-CoA + H2O (R04749, EC 4.2.1.17). Catalysed by enoyl-CoA hydratase: BRX40_18210.
(23) (S)-Hydroxyhexanoyl-CoA <=> 3-Oxohexanoyl-CoA. (S)-Hydroxyhexanoyl-CoA + NAD+ <=> 3-Oxohexanoyl-CoA + NADH + H+ (R04748, EC 1.1.1.35). Catalysed by 3-hydroxyacyl-CoA dehydrogenase: BRX40_00460, BRX40_10645.
(24) 3-Oxohexanoyl-CoA <=> Butanoyl-CoA + Acetyl-CoA. Acetyl-CoA + Butanoyl-CoA <=> CoA + 3-Oxohexanoyl-CoA (R01177, EC 2.3.1.16, 2.3.1.9). Catalysed by acetyl-CoA C-acetyltransferase: BRX40_00155, BRX40_00210, BRX40_07695, BRX40_09885, BRX40_03490, BRX40_20065.
(25) Butanoyl-CoA => Crotonoyl-CoA. Butanoyl-CoA + FAD <=> FADH2 + Crotonoyl-CoA (R01175, EC 1.3.8.7). Catalysed by acyl-CoA dehydrogenase: BRX40_00370, BRX40_00600, BRX40_10590.
(26) Crotonoyl-CoA <=> (S)-3-Hydroxybutanoyl-CoA. (S)-3-Hydroxybutanoyl-CoA <=> Crotonoyl-CoA + H2O (R03026, EC 4.2.1.17). Catalysed by enoyl-CoA hydratase: BRX40_18210.
(27) (S)-3-Hydroxybutanoyl-CoA <=> Acetoacetyl-CoA. (S)-3-Hydroxybutanoyl-CoA + NAD+ <=> Acetoacetyl-CoA + NADH + H+ (R01975, EC 1.1.1.35). Catalysed by 3-hydroxyacyl-CoA dehydrogenase: BRX40_00460, BRX40_10645.
(28) Acetoacetyl-CoA <=> Acetyl-CoA. 2 Acetyl-CoA <=> CoA + Acetoacetyl-CoA (R00238, EC 2.3.1.16, 2.3.1.9). Catalysed by acetyl-CoA C-acetyltransferase: BRX40_00155, BRX40_00210, BRX40_07695, BRX40_09885, BRX40_03490, BRX40_20065.

[Further reactions]
- Hexadecanoic acid <=> Palmitoyl-CoA. ATP + Hexadecanoic acid + CoA <=> AMP + Palmitoyl-CoA + Diphosphate (R01280, EC 6.2.1.3). Catalysed by long-chain-fatty-acid---CoA ligase: BRX40_00640, BRX40_00655, BRX40_07775, BRX40_09785.
- Glutaryl-CoA => Crotonoyl-CoA. Glutaryl-CoA + FAD <=> FADH2 + Crotonoyl-CoA + CO2 (R02487, EC 1.3.8.6). Catalysed by glutaryl-CoA dehydrogenase: BRX40_03510.
- Primary alcohol <=> Aldehyde. Primary alcohol + NAD+ <=> Aldehyde + NADH + H+ (R00623, EC 1.1.1.1). Catalysed by S-(hydroxymethyl)glutathione dehydrogenase / alcohol dehydrogenase: BRX40_05535, BRX40_10595; alcohol dehydrogenase, propanol-preferring: BRX40_22970.
- Aldehyde <=> Fatty acid. Aldehyde + NAD+ + H2O <=> Fatty acid + NADH + H+ (R00631, EC 1.2.1.3). Catalysed by aldehyde dehydrogenase (NAD+): BRX40_00095, BRX40_19620.
- Oxidized rubredoxin => Reduced rubredoxin. 2 Reduced rubredoxin + NAD+ + H+ <=> 2 Oxidized rubredoxin + NADH (R02000, EC 1.18.1.3). Catalysed by 3-phenylpropionate/trans-cinnamate dioxygenase ferredoxin reductase component: BRX40_00660, BRX40_06640.

This pathway is Fatty acid degradation - Sphingomonas koreensis.
KEGG pathway skr00071
Class: Metabolism > Lipid metabolism

[Modules complete in this genome]
- beta-Oxidation, acyl-CoA synthesis (M00086)
- beta-Oxidation (M00087)
